A KEGG organism pathway
Organism: Xanthobacter dioxanivorans (Prokaryotes > Bacteria > Alphaproteobacteria > Xanthobacter)
Projected from a reference pathway through KEGG orthologs, so not all of it need apply to this organism.

[Reactions]
  D-Glucose 1-phosphate => UDP-glucose. UTP + D-Glucose 1-phosphate <=> Diphosphate + UDP-glucose (R00289, EC 2.7.7.9). Catalysed by UTP--glucose-1-phosphate uridylyltransferase: EZH22_13420.
  D-Glucose 1-phosphate <=> D-Glucose 6-phosphate (R08639, EC 5.4.2.2). Catalysed by phosphomannomutase / phosphoglucomutase: EZH22_05425.
  D-Glucose => D-Glucose 6-phosphate. ATP + D-Glucose <=> ADP + D-Glucose 6-phosphate (R00299, EC 2.7.1.2). Catalysed by glucokinase: EZH22_08395.
  D-Glucose 6-phosphate <=> D-Fructose 6-phosphate (R00771, EC 5.3.1.9). Catalysed by glucose-6-phosphate isomerase: pgi (EZH22_16490).
  UDP-glucose + D-Glucose 6-phosphate => alpha,alpha'-Trehalose 6-phosphate. UDP-glucose + alpha-D-Glucose 6-phosphate <=> UDP + alpha,alpha'-Trehalose 6-phosphate (R02737, EC 2.4.1.15). Catalysed by trehalose 6-phosphate synthase: otsA (EZH22_05655).
  alpha,alpha'-Trehalose 6-phosphate => alpha,alpha-Trehalose. alpha,alpha'-Trehalose 6-phosphate + H2O <=> alpha,alpha-Trehalose + Orthophosphate (R02778, EC 3.1.3.12). Catalysed by trehalose 6-phosphate phosphatase: otsB (EZH22_05650).
  Starch <=> Dextrin + Maltose (R02112, EC 3.2.1.1). Catalysed by maltose alpha-D-glucosyltransferase / alpha-amylase: treS (EZH22_04980).
  Maltose <=> alpha,alpha-Trehalose (R01557, EC 5.4.99.16). Catalysed by maltose alpha-D-glucosyltransferase / alpha-amylase: treS.
  Maltodextrin => Maltose. Maltodextrin + H2O <=> Maltose (R11262, EC 3.2.1.1). Catalysed by maltose alpha-D-glucosyltransferase / alpha-amylase: treS.

This pathway is Starch and sucrose metabolism - Xanthobacter dioxanivorans.
KEGG pathway xdi00500
Class: Metabolism > Carbohydrate metabolism
